L-tryptophan biosynthesis in Candidatus Pseudothioglobus singularis PS1

Class: Amino-acid biosynthesis. Proteins placed by automatic annotation (unreviewed entries).

Sub-pathway: L-tryptophan from chorismate
Step 1 of 5: anthranilate synthase (EC 4.1.3.27). Genes: trpE (W908_02275, A0A0M4LCN5)
  chorismate + L-glutamine = anthranilate + pyruvate + L-glutamate + H(+) [RHEA:21732]
Step 2 of 5: anthranilate phosphoribosyltransferase (EC 2.4.2.18). Genes: trpD (W908_00790, A0A0M4LYV1)
  N-(5-phospho-beta-D-ribosyl)anthranilate + diphosphate = 5-phospho-alpha-D-ribose 1-diphosphate + anthranilate [RHEA:11768]
Step 3 of 5: phosphoribosylanthranilate isomerase (EC 5.3.1.24). Genes: trpF (W908_00340, A0A0M3T1I9)
  N-(5-phospho-beta-D-ribosyl)anthranilate = 1-(2-carboxyphenylamino)-1-deoxy-D-ribulose 5-phosphate [RHEA:21540]
Step 4 of 5: indole-3-glycerol-phosphate synthase (EC 4.1.1.48). Genes: trpC (W908_06660, A0A0M3T258)
  1-(2-carboxyphenylamino)-1-deoxy-D-ribulose 5-phosphate + H(+) = (1S,2R)-1-C-(indol-3-yl)glycerol 3-phosphate + CO2 + H2O [RHEA:23476]
Step 5 of 5: tryptophan synthase (EC 4.2.1.20). Genes: trpA (W908_07900, A0A0M4LEF7), trpB (W908_00345, A0A0M4M184)
  (1S,2R)-1-C-(indol-3-yl)glycerol 3-phosphate + L-serine = D-glyceraldehyde 3-phosphate + L-tryptophan + H2O [RHEA:10532]
